A KEGG organism pathway
Organism: Oceanimonas pelagia (Prokaryotes > Bacteria > other Gammaproteobacteria > Oceanimonas)
The steps and any description are KEGG's general ones. This genome's genes are matched to them by orthology.

## Reaction sequence 1
1) L-Glutamate => N-Acetyl-L-glutamate. Acetyl-CoA + L-Glutamate <=> CoA + N-Acetyl-L-glutamate (R00259, EC 2.3.1.1). Catalysed by amino-acid N-acetyltransferase: argA (PU634_09120).
2) N-Acetyl-L-glutamate => N-Acetyl-L-glutamate 5-phosphate. ATP + N-Acetyl-L-glutamate <=> ADP + N-Acetyl-L-glutamate 5-phosphate (R02649, EC 2.7.2.8). Catalysed by acetylglutamate kinase: argB (PU634_17065).
3) N-Acetyl-L-glutamate 5-phosphate => N-Acetyl-L-glutamate 5-semialdehyde. N-Acetyl-L-glutamate 5-semialdehyde + Orthophosphate + NADP+ <=> N-Acetyl-L-glutamate 5-phosphate + NADPH + H+ (R03443, EC 1.2.1.38). Catalysed by N-acetyl-gamma-glutamyl-phosphate reductase: argC (PU634_17060).
4) N-Acetyl-L-glutamate 5-semialdehyde => N-Acetylornithine. N-Acetylornithine + 2-Oxoglutarate <=> N-Acetyl-L-glutamate 5-semialdehyde + L-Glutamate (R02283, EC 2.6.1.11). Catalysed by acetylornithine/N-succinyldiaminopimelate aminotransferase: PU634_02410.
5) N-Acetylornithine => L-Ornithine. N-Acetylornithine + H2O <=> Acetate + L-Ornithine (R00669, EC 3.5.1.16). Catalysed by acetylornithine deacetylase: argE (PU634_17055).

## Reaction sequence 2
1) Carbamoyl phosphate + L-Ornithine => L-Citrulline. Carbamoyl phosphate + L-Ornithine <=> Orthophosphate + L-Citrulline (R01398, EC 2.1.3.3). Catalysed by ornithine carbamoyltransferase: PU634_17070.
2) L-Citrulline + L-Aspartate => N-(L-Arginino)succinate. ATP + L-Citrulline + L-Aspartate <=> AMP + Diphosphate + N-(L-Arginino)succinate (R01954, EC 6.3.4.5). Catalysed by argininosuccinate synthase: PU634_17075.
3) N-(L-Arginino)succinate => L-Arginine + Fumarate. N-(L-Arginino)succinate <=> Fumarate + L-Arginine (R01086, EC 4.3.2.1). Catalysed by argininosuccinate lyase: argH (PU634_17080).

## Reaction sequence 3 (genes listed for only part of it)
1) Ammonia => L-Glutamine. ATP + L-Glutamate + Ammonia <=> ADP + Orthophosphate + L-Glutamine (R00253, EC 6.3.1.2). Catalysed by glutamine synthetase: PU634_00585, PU634_09175, PU634_09180, glnA (PU634_16285).
2) L-Glutamine => Carbamoyl phosphate. 2 ATP + L-Glutamine + HCO3- + H2O <=> 2 ADP + Orthophosphate + L-Glutamate + Carbamoyl phosphate (R00575, EC 6.3.5.5). Catalysed by carbamoyl-phosphate synthase large subunit: carB (PU634_09425); carbamoyl-phosphate synthase small subunit: carA (PU634_09430).
3) Carbamoyl phosphate => L-Citrulline. Reaction R01398 (PU634_17070), as in step 1 of reaction sequence 2.
4) L-Citrulline => N-(L-Arginino)succinate. Reaction R01954 (PU634_17075), as in step 2 of reaction sequence 2.
5) N-(L-Arginino)succinate => L-Arginine. Reaction R01086 (argH), as in step 3 of reaction sequence 2.
6) L-Arginine => CO2 + Ammonia. Reaction R13308. No gene is listed for this step.

## Further reactions
* N-Acetyl-L-citrulline => L-Citrulline. N-Acetyl-L-citrulline + H2O <=> Acetate + L-Citrulline (R09107, EC 3.5.1.16). Catalysed by acetylornithine deacetylase: argE.
* L-Glutamate <=> Ammonia. L-Glutamate + NAD+ + H2O <=> 2-Oxoglutarate + Ammonia + NADH + H+ (R00243, EC 1.4.1.2). Catalysed by glutamate dehydrogenase: PU634_07115.
* L-Glutamate <=> Ammonia. L-Glutamate + NADP+ + H2O <=> 2-Oxoglutarate + Ammonia + NADPH + H+ (R00248, EC 1.4.1.4). Catalysed by glutamate dehydrogenase (NADP+): gdhA (PU634_15735).
* L-Glutamine => Ammonia. L-Glutamine + H2O <=> L-Glutamate + Ammonia (R00256, EC 3.5.1.2, 6.3.5.5). Catalysed by glutaminase: glsB (PU634_03505); carbamoyl-phosphate synthase large subunit: carB; carbamoyl-phosphate synthase small subunit: carA.
* Urea => Ammonia + HCO3-. Urea + 2 H2O <=> HCO3- + 2 Ammonia (R13420, EC 3.5.1.5). Catalysed by urease subunit alpha: ureC (PU634_05785); urease subunit beta: PU634_05780; urease subunit gamma: PU634_05775.
* 2-Oxoglutarate => L-Glutamate. L-Alanine + 2-Oxoglutarate <=> Pyruvate + L-Glutamate (R00258, EC 2.6.1.2). Catalysed by alanine-synthesizing transaminase: PU634_10875.

## Compounds on the reference map, across all species
CO2; Ammonia; L-Glutamate; 2-Oxoglutarate; L-Aspartate; L-Arginine; L-Glutamine; L-Ornithine; Urea; Fumarate; Carbamoyl phosphate; HCO3-; L-Citrulline; N-Acetylornithine; N-Acetyl-L-glutamate; Urea-1-carboxylate; N-Acetyl-L-glutamate 5-semialdehyde; N-(L-Arginino)succinate; N-Acetyl-L-glutamate 5-phosphate; N-Acetyl-L-citrulline; LysW-L-glutamate; LysW-L-glutamyl 5-phosphate; LysW-L-glutamate 5-semialdehyde; LysW-L-ornithine

The pathway described above: Arginine biosynthesis - Oceanimonas pelagia
KEGG pathway ope00220
Class: Metabolism > Amino acid metabolism

## Modules complete in this genome
* Ornithine biosynthesis, glutamate => ornithine (M00028)
* Arginine biosynthesis, ornithine => arginine (M00844)

## Related pathways
* Citrate cycle (TCA cycle); Pyrimidine metabolism; Alanine, aspartate and glutamate metabolism; Arginine and proline metabolism; D-Amino acid metabolism; Nitrogen metabolism
